Photobacterium_phosphoreum_MAG_03__testmultiplegenomes_RAST_fbamodel_SEED_model (TheMEMOLab/SalmonMicrobialGenomeAtlas_SMGA): genome-scale metabolic model of Photobacterium phosphoreum
File Photobacterium_phosphoreum_MAG_03__testmultiplegenomes.RAST.fbamodel.sbml in the GitHub repository TheMEMOLab/SalmonMicrobialGenomeAtlas_SMGA.

The model has 1388 reactions, 1342 metabolites and 1148 genes. Metabolites by compartment: cytosol_0 1094, extracellular_0 248.
The model file names no subsystems; reactions are grouped by the subsystem or pathway that their identifiers have in BiGG, VMH, KEGG or MetaCyc, so a group may be only a fragment of its pathway.

Subsystems (reactions, genes):
- Reactions with no subsystem: 324, 289
- Transport: 151, 246
- Exchange and demand reactions: 127, 0
- Purine metabolism: 81, 80
- Pyrimidine metabolism: 64, 42
- Fatty acid biosynthesis: 35, 21
- Glycine, serine and threonine metabolism: 26, 40
- Porphyrin and chlorophyll metabolism: 24, 22
- Arginine and proline metabolism: 24, 35
- Alanine, aspartate and glutamate metabolism: 21, 36
- Lipopolysaccharide biosynthesis: 20, 23
- Glycolysis / Gluconeogenesis: 19, 39
- Phenylalanine, tyrosine and tryptophan biosynthesis: 19, 20
- Nicotinate and nicotinamide metabolism: 17, 26
- Cysteine and methionine metabolism: 17, 14
- Ubiquinone and other terpenoid-quinone biosynthesis: 17, 17
- Pentose phosphate pathway: 14, 15
- Fatty acid elongation: 14, 10
- Folate biosynthesis: 14, 17
- Pantothenate and CoA biosynthesis: 13, 11
- Amino sugar and nucleotide sugar metabolism: 13, 18
- Fatty Acid Degradation: 12, 12
- Pyruvate metabolism: 12, 16
- Galactose metabolism: 12, 16
- Vitamin B6 metabolism: 12, 10
- Histidine metabolism: 12, 10
- Lysine biosynthesis: 12, 10
- Citrate cycle (TCA cycle): 11, 12
- Valine, leucine and isoleucine biosynthesis: 11, 16
- Terpenoid backbone biosynthesis: 11, 10
- Glyoxylate and dicarboxylate metabolism: 10, 16
- Thiamine metabolism: 10, 9
- Riboflavin metabolism: 9, 10
- One carbon pool by folate: 9, 8
- Fructose and mannose metabolism: 8, 13
- Valine, leucine and isoleucine degradation: 8, 12
- biotin biosynthesis I: 8, 11
- Methane metabolism: 7, 16
- Propanoate metabolism: 7, 14
- Biotin metabolism: 7, 9
- Glutathione metabolism: 7, 13
- Peptidoglycan biosynthesis: 7, 5
- Nitrogen metabolism: 6, 9
- molybdenum cofactor biosynthesis: 6, 7
- Glycerophospholipid metabolism: 5, 7
- superpathway of chorismate metabolism: 5, 5
- Streptomycin biosynthesis: 5, 4
- Glycerolipid metabolism: 4, 12
- Lysine degradation: 4, 3
- Pentose and glucuronate interconversions: 4, 6
- Phenylalanine metabolism: 3, 15
- Carbon fixation in photosynthetic organisms: 3, 5
- Sulfur metabolism: 3, 7
- D-Glutamine and D-glutamate metabolism: 3, 3
- glycerol-3-phosphate to cytochrome bo oxidase electron transfer: 2, 5
- Taurine and hypotaurine metabolism: 2, 3
- Carbon fixation pathways in prokaryotes: 2, 7
- aerobic respiration I (cytochrome c): 2, 14
- Butanoate metabolism: 2, 4
- Inositol phosphate metabolism: 2, 1
- Phosphonate and phosphinate metabolism: 2, 2
- Lipoic acid metabolism: 2, 1
- Benzoate degradation: 2, 2
- Lipid A-core biosynthesis (E. coli K-12): 2, 3
- adenosylcobalamin biosynthesis II (aerobic): 2, 3
- D-Alanine metabolism: 2, 2
- long-chain fatty acid activation: 2, 3
- beta-Alanine metabolism: 2, 2
- thiazole biosynthesis II (aerobic bacteria): 2, 2
- bis(guanylyl molybdenum cofactor) biosynthesis: 2, 1
- (aminomethyl)phosphonate degradation: 1, 3
- mixed acid fermentation: 1, 4
- glycerol degradation I: 1, 2
- 1,3-propanediol biosynthesis (engineered): 1, 1
- superoxide radicals degradation: 1, 3
- ATP biosynthesis: 1, 18
- superpathway of methylglyoxal degradation: 1, 1
- sedoheptulose bisphosphate bypass: 1, 1
- pentose phosphate pathway (oxidative branch) I: 1, 1
- methanogenesis from H2 and CO2: 1, 2
- Biosynthesis of siderophore group nonribosomal peptides: 1, 2
- Starch and sucrose metabolism: 1, 1
- S-adenosyl-L-methionine cycle I: 1, 1
- superpathway of (Kdo)2-lipid A biosynthesis: 1, 1
- 2-deoxy-D-glucose 6-phosphate degradation: 1, 1
- spermine and spermidine degradation I: 1, 1
- sporopollenin precursors biosynthesis: 1, 1
- Cyanoamino acid metabolism: 1, 2
- L-lysine biosynthesis I: 1, 1
- superpathway of phospholipid biosynthesis I (bacteria): 1, 1
- Tyrosine metabolism: 1, 1
- rubber biosynthesis: 1, 1
- glycerol degradation V: 1, 1
- formaldehyde oxidation II (glutathione-dependent): 1, 5
- heterolactic fermentation: 1, 1
- Biosynthesis of unsaturated fatty acids: 1, 1
- Tryptophan metabolism: 1, 0
- ophiobolin F biosynthesis: 1, 1
- enterobacterial common antigen biosynthesis: 1, 2
- phenylmercury acetate degradation: 1, 1
- Selenocompound metabolism: 1, 1
- Aminobenzoate degradation: 1, 2
- superpathway of histidine, purine, and pyrimidine biosynthesis: 1, 1
- 9-decynoate biosynthesis: 1, 5
- pyruvate fermentation to ethanol II: 1, 1
- superpathway of purine nucleotides de novo biosynthesis II: 1, 1
- thiamine diphosphate biosynthesis I (E. coli): 1, 2
- base-degraded thiamine salvage: 1, 1
- L-lysine degradation VII: 1, 0
- prenylated FMNH2 biosynthesis: 1, 1
- biotin biosynthesis II: 1, 1
- thiazole biosynthesis I (facultative anaerobic bacteria): 1, 1
- guanylyl molybdenum cofactor biosynthesis: 1, 1
- pyruvate fermentation to acetate and lactate I: 1, 4
- S-methyl-5'-thioadenosine degradation III: 1, 2
- bis(tungstenpterin) cofactor biosynthesis: 1, 3
- methylerythritol phosphate pathway I: 1, 1
- lipoate biosynthesis and incorporation III (Bacillus): 1, 1
- iron reduction and absorption: 1, 0

Biomass reaction GramNegativeBiomass auto biomass: 0.246697 L-Arginine + 0.00280616 Zn2+ + 0.00280616 2-Demethylmenaquinone 8 + 0.200831 L-Asparagine + 0.00280616 Mn2+ + 40.1102 ATP + 0.0250106 Peptidoglycan polymer (n subunits) + 0.00280616 Heme + 0.0761465 L-Cysteine + 0.200831 L-Aspartate + 0.00280616 Spermidine + 0.00280616 K+ + 0.0250106 Bactoprenyl diphosphate + 0.00280616 S-Adenosyl-L-methionine + 0.211073 L-Threonine + 0.00280616 Pyridoxal phosphate + 0.0311453 phosphatidylethanolamine dioctadecanoyl + 0.00280616 Cl- + 0.0195154 dATP + 0.0908319 UTP + 0.0841036 CTP + 0.0472019 L-Tryptophan + 0.00280616 TPP + 0.00280616 Ca2+ + 0.352233 L-Valine + 0.179456 L-Serine + 0.0250106 core oligosaccharide lipid A + 0.00280616 CoA + 0.127801 L-Methionine + 0.0311453 Stearoylcardiolipin (B. subtilis) + 0.219088 L-Glutamine + 0.0792636 L-Histidine + 0.00280616 NADP + 0.00280616 fe3 + 0.00280616 Menaquinone 8 + 0.154519 L-Phenylalanine + 0.00280616 FAD + 0.00280616 GSH + 0.00280616 BIOT + 0.00280616 5-Methyltetrahydrofolate + RNA transcription + 0.00280616 Cu2+ + 0.00280616 Siroheme + 0.00280616 Fe2+ + 0.241799 L-Isoleucine + 0.375389 L-Leucine + 0.00280616 FMN + 0.184355 L-Proline + 0.135407 GTP + 0.00280616 10-Formyltetrahydrofolate + 0.0311453 Phosphatidylglycerol dioctadecanoyl + 0.00280616 Co2+ + 0.427934 L-Alanine + 0.00280616 UDP-N-acetylglucosamine + 0.0125296 dCTP + 0.00280616 Tetrahydrofolate + 0.285438 L-Lysine + 0.00280616 Ubiquinone-8 + 35.5403 H2O + Protein biosynthesis + 0.00280616 ACP + 0.00280616 Riboflavin + 0.00280616 NAD + 0.50987 Glycine + DNA replication + 0.120677 L-Tyrosine + 0.219088 L-Glutamate + 0.00280616 Calomide + 0.00280616 Mg + 0.00280616 Sulfate + 0.0125296 dGTP + 0.0195154 TTP + 0.00280616 Putrescine => 0.00280616 Dimethylbenzimidazole + 0.00280616 apo-ACP + 40 H+ + 0.484608 PPi + 0.00280616 Cobinamide + 40 ADP + 39.9972 Phosphate + 0.0250106 Peptidoglycan polymer (n-1 subunits) + Biomass